Folate Metabolism in Methyloglobulus morosus KoM1
Subsystem of EMBL GEMs Methyloglobulus morosus KoM1, a genome-scale metabolic model of Methyloglobulus morosus KoM1. It holds 9 reactions and 10 genes.
The model file names no subsystems; reactions are grouped by the subsystem or pathway that their identifiers have in BiGG, VMH, KEGG or MetaCyc, so a group may be only a fragment of its pathway.

1. Dihydrofolate reductase
   7,8-Dihydrofolate + NADP+ <-> NADPH + Folate  (cytosol)
   Genes: WP_023495061.1

2. Glycolaldehyde dehydrogenase, EC 1.2.1.21
   Glycolaldehyde + H2O + NAD+ -> Glycolate + 2 H+ + NADH  (cytosol)
   Genes: WP_023493254.1 or WP_023494169.1

3. 2-amino-4-hydroxy-6-hydroxymethyldihydropteridine diphosphokinase
   ATP + 2 Amino 4 hydroxy 6 hydroxymethyl 7 8 dihydropteridine -> AMP + H+ + 2 Amino 4 hydroxy 6 hydroxymethyl 7 8 dihydropteridine diphosphate  (cytosol)
   Genes: WP_023494429.1 or WP_036308338.1

4. Dihydropteroate synthase, EC 2.5.1.15
   4-Aminobenzoate + 2 Amino 4 hydroxy 6 hydroxymethyl 7 8 dihydropteridine diphosphate -> Dihydropteroate + Diphosphate  (cytosol)
   Genes: WP_036306438.1

5. Methenyltetrahydrofolate cyclohydrolase, EC 3.5.4.9
   H2O + 5,10-Methenyltetrahydrofolate <-> 10-Formyltetrahydrofolate + H+  (cytosol)
   Genes: WP_023494473.1 or WP_023496579.1

6. 5 10 methylenetetrahydrofolatereductase  NADPH, EC 1.5.1.20
   2 H+ + 5,10-Methylenetetrahydrofolate + NADPH -> 5-Methyltetrahydrofolate + NADP+  (cytosol)
   Genes: WP_023495879.1

7. Tetrahydrofolate aminomethyltransferase, EC 2.1.2.10
   H2O + 5,10-Methenyltetrahydrofolate -> 5-Formyltetrahydrofolate + H+  (cytosol)
   Genes: WP_023494982.1

8. 5-Formyltetrahydrofolate, EC 2.1.2.5
   5-Formyltetrahydrofolate + L-Glutamate + H+ -> 5,6,7,8-Tetrahydrofolate + N-Formyl-L-glutamate  (cytosol)

9. Formate-tetrahydrofolate ligase, EC 6.3.4.3
   ATP + Formate + 5,6,7,8-Tetrahydrofolate -> 10-Formyltetrahydrofolate + ADP + Phosphate  (cytosol)
   Genes: WP_023494473.1

Genes: WP_023495061.1, WP_036306438.1, WP_023494473.1, WP_023493254.1, WP_023494169.1, WP_023494429.1, WP_036308338.1, WP_023496579.1, WP_023495879.1, WP_023494982.1